# Vesicle trafficking > endomembrane trafficking > protein recycling > Retromer protein recycling complex

Organism: Arabidopsis thaliana
Source: MapMan bin assignment (Mercator4 X4, Ensembl Plants 39)

Vesicle trafficking > endomembrane trafficking > protein recycling > Retromer protein recycling complex > VPS35 component (2):
- VPS35B (VPS35 homolog B)
- VPS35C (VPS35 homolog C)

Vesicle trafficking > endomembrane trafficking > protein recycling > Retromer protein recycling complex > VPS29 component (1):
MAG1

Vesicle trafficking > endomembrane trafficking > protein recycling > Retromer protein recycling complex > VPS26 component (2):
VPS26B, VPS26A

Vesicle trafficking > endomembrane trafficking > protein recycling > Retromer protein recycling complex > VPS26c component (1):
AT1G48550

Vesicle trafficking > endomembrane trafficking > protein recycling > Retromer protein recycling complex > SNX1 component (1):
SNX1

Vesicle trafficking > endomembrane trafficking > protein recycling > Retromer protein recycling complex > SNX2 component (1):
- SNX2b (sorting nexin 2B)

Identifier: 22.6.5.3
Parent bin: Vesicle trafficking > endomembrane trafficking > protein recycling
Child terms with annotated genes: Vesicle trafficking > endomembrane trafficking > protein recycling > Retromer protein recycling complex > VPS35 component (2); Vesicle trafficking > endomembrane trafficking > protein recycling > Retromer protein recycling complex > VPS29 component (1); Vesicle trafficking > endomembrane trafficking > protein recycling > Retromer protein recycling complex > VPS26 component (2); Vesicle trafficking > endomembrane trafficking > protein recycling > Retromer protein recycling complex > VPS26c component (1); Vesicle trafficking > endomembrane trafficking > protein recycling > Retromer protein recycling complex > SNX1 component (1); Vesicle trafficking > endomembrane trafficking > protein recycling > Retromer protein recycling complex > SNX2 component (1)
